One subsystem of Path2Models BMID000000142631, a genome-scale metabolic model of Candidatus Kinetoplastibacterium blastocrithidii (ex Strigomonas culicis): 2 reactions and 3 genes.
The model assigns no subsystems; reactions are grouped by the KEGG pathway of their KEGG reaction, so a group may be only a fragment of its pathway. Arrows are two-way because the pipeline did not curate directions.

- a 1,2-diacylglycerol-3-phosphate + CoA ⇌ 1-acyl-sn-glycerol 3-phosphate + acyl-CoA in the intracellular. acyl-CoA:1-acyl-sn-glycerol-3-phosphate 2-O-acyltransferase (EC 2.3.1.51), encoded by CKBE_00679. KEGG R02241.
- CoA + 1-acyl-sn-glycerol 3-phosphate ⇌ acyl-CoA + sn-glycerol 3-phosphate(2-) in the intracellular. acyl-CoA:sn-glycerol-3-phosphate 1-O-acyltransferase (EC 2.3.1.15), encoded by CKBE_00389 or CKBE_00580. KEGG R00851.

Subsystem: Glycerolipid metabolism